Cbr3
Organism: Rattus norvegicus (translated from human by orthology)
Evidence: text mining, prediction, high-throughput screens or automatic expansion of pathway diagrams; not curated as such by hand
Identifier: B2GV72
Protein name: Carbonyl reductase [NADPH] 3

Text-mined or predicted regulation:
Transcription factors without a cited paper, each regulates transcription of Cbr3: A0A8I5ZMQ8, E2f4, Egr1, Foxa1, Tfap2c [PAZAR, DoRothEA confidence D]; A6IXY6, A6JXS1, Erg, Grhl2, Mnt, Snai2, Zeb1 [ReMap, DoRothEA confidence D]; Esr1 [PAZAR, ReMap, DoRothEA confidence B]